Various types of N-glycan biosynthesis - Cimex lectularius (bed bug)
KEGG pathway clec00513
Organism: Cimex lectularius (bed bug) (Eukaryotes > Animals > Insects > other Insecta)
Genes are placed on KEGG's reference pathway by orthology. The organism may not use every step.
Class: Metabolism > Glycan biosynthesis and metabolism

## Reactions
- (Glc)3 (GlcNAc)2 (Man)9 (PP-Dol)1 + Protein asparagine => Dolichyl diphosphate + (Glc)3 (GlcNAc)2 (Man)9 (Asn)1. Protein asparagine + G00008 <=> Dolichyl diphosphate + G00009 (R05976, EC 2.4.99.18). Catalysed by dolichyl-diphosphooligosaccharide---protein glycosyltransferase: Stt3B (106669873), Stt3A (106664591); dolichyl-diphosphooligosaccharide---protein glycosyltransferase subunit 1 (ribophorin I): 106665665; dolichyl-diphosphooligosaccharide---protein glycosyltransferase subunit 2 (ribophorin II): OstDelta (106660789); dolichyl-diphosphooligosaccharide---protein glycosyltransferase subunit DAD1/OST2: Dad1 (106665335); dolichyl-diphosphooligosaccharide---protein glycosyltransferase subunit DDOST/WBP1: Ost48 (106669303); dolichyl-diphosphooligosaccharide---protein glycosyltransferase subunit MAGT1/TUSC3: Ostgamma (106670943); oligosaccharyltransferase complex subunit OSTC: 106665760; transmembrane protein 258: kud (106664600).
- (GlcNAc)2 (Man)9 (Asn)1 => (GlcNAc)2 (Man)8 (Asn)1. H2O + G00011 <=> D-Mannose + G10694 (R06722, EC 3.2.1.209). Catalysed by endoplasmic reticulum Man9GlcNAc2 1,2-alpha-mannosidase: alpha-Man-Ib (106662400).
- (GlcNAc)2 (Man)8 (Asn)1 => (GlcNAc)2 (Man)5 (Asn)1. G10694 + 3 H2O <=> G00012 + 3 D-Mannose (R12479, EC 3.2.1.113). Catalysed by mannosyl-oligosaccharide alpha-1,2-mannosidase: 106663826.
- (GlcNAc)2 (Man)5 (Asn)1 => (GlcNAc)3 (Man)5 (Asn)1. UDP-N-acetyl-D-glucosamine + G00012 <=> UDP + G00013 (R05983, EC 2.4.1.101). Catalysed by alpha-1,3-mannosyl-glycoprotein beta-1,2-N-acetylglucosaminyltransferase: 106664368.
- (GlcNAc)3 (Man)5 (Asn)1 => (GlcNAc)3 (Man)3 (Asn)1. G00013 + 2 H2O <=> G00014 + 2 alpha-D-Mannose (R05984, EC 3.2.1.114). Catalysed by alpha-mannosidase II: alpha-Man-IIa (106666206).
- (GlcNAc)3 (Man)3 (Asn)1 => (GlcNAc)4 (Man)3 (Asn)1. UDP-N-acetyl-D-glucosamine + G00014 <=> UDP + G00015 (R05985, EC 2.4.1.143). Catalysed by alpha-1,6-mannosyl-glycoprotein beta-1,2-N-acetylglucosaminyltransferase: Mgat2 (106666176).
- (GlcNAc)4 (Man)3 (Asn)1 => Core fucose. GDP-L-fucose + G00015 <=> GDP + Core fucose (R05988, EC 2.4.1.68). Catalysed by glycoprotein 6-alpha-L-fucosyltransferase: FucT6 (106669161).
- (GlcNAc)4 (Man)3 (Xyl)1 (Asn)1 => (GlcNAc)4 (LFuc)1 (Man)3 (Xyl)1 (Asn)1. GDP-L-fucose + G00179 <=> GDP + G13056 (R09318, EC 2.4.1.214). Catalysed by glycoprotein 3-alpha-L-fucosyltransferase: FucTA (106668184).
- (GlcNAc)3 (Man)3 (Asn)1 => (GlcNAc)3 (LFuc)1 (Man)3 (Asn)1. GDP-L-fucose + G00014 <=> GDP + G10770 (R09319, EC 2.4.1.68). Catalysed by glycoprotein 6-alpha-L-fucosyltransferase: FucT6.
- (Gal)1 (GlcNAc)3 (LFuc)1 (Man)3 (Asn)1 => (Gal)1 (GlcNAc)2 (LFuc)1 (Man)3 (Asn)1. G13057 + H2O <=> N-Acetyl-D-glucosamine + G13058 (R09323, EC 3.2.1.52). Catalysed by hexosaminidase: 106670597, 106670400, 106667165, 106661185, 106662341.
- (GlcNAc)3 (LFuc)1 (Man)3 (Asn)1 => (GlcNAc)3 (LFuc)2 (Man)3. GDP-L-fucose + G10770 <=> GDP + G05477 (R11318, EC 2.4.1.214). Catalysed by glycoprotein 3-alpha-L-fucosyltransferase: FucTA.
- UDP-N-acetyl-D-glucosamine + N-Acetyl-D-glucosaminyldiphosphodolichol <=> UDP + N,N'-Chitobiosyldiphosphodolichol (R05970, EC 2.4.1.141). Catalysed by beta-1,4-N-acetylglucosaminyltransferase: Alg13 (106671070); beta-1,4-N-acetylglucosaminyltransferase: Alg14 (106668037).
- GDP-D-mannose + N,N'-Chitobiosyldiphosphodolichol <=> GDP + G00003 (R05972, EC 2.4.1.142). Catalysed by beta-1,4-mannosyltransferase: Alg1 (106663230).
- GDP-D-mannose + G00003 <=> GDP + G00004 (R05973, EC 2.4.1.132). Catalysed by alpha-1,3/alpha-1,6-mannosyltransferase: Alg2 (106662501).
- UDP-N-acetyl-D-glucosamine + G00015 <=> UDP + G00020 (R05987, EC 2.4.1.145). Catalysed by alpha-1,3-mannosylglycoprotein beta-1,4-N-acetylglucosaminyltransferase A/B: Mgat4a (106662870).
- G00005 + GDP-D-mannose <=> G10526 + GDP (R06127, EC 2.4.1.131). Catalysed by alpha-1,2-mannosyltransferase: Alg11 (106672682).
- G10526 + GDP-D-mannose <=> G00006 + GDP (R06128, EC 2.4.1.131). Catalysed by alpha-1,2-mannosyltransferase: Alg11.
- GDP-D-mannose + G00004 <=> GDP + G00005 (R06238, EC 2.4.1.257). Catalysed by alpha-1,3/alpha-1,6-mannosyltransferase: Alg2.
- Dolichyl phosphate D-mannose + G00006 <=> Dolichyl phosphate + G10595 (R06258, EC 2.4.1.258). Catalysed by alpha-1,3-mannosyltransferase: Alg3 (106663453).
- Dolichyl phosphate D-mannose + G10596 <=> Dolichyl phosphate + G10597 (R06260, EC 2.4.1.260). Catalysed by alpha-1,6-mannosyltransferase: Alg12 (106666615).
- Dolichyl phosphate D-mannose + G10597 <=> Dolichyl phosphate + G00007 (R06261, EC 2.4.1.261). Catalysed by alpha-1,2-mannosyltransferase: Alg9 (106661349).

## Interactions and regulation (reference wiring, genes placed by orthology)
- Key: -> activation, -| inhibition, => induced expression, =| repressed expression, --- binding, -+- dissociation, ..> indirect effect, -/- lost interaction, ... state change.
- alpha-Man-Ib is linked to 106663826 [MAN1A_C] (relation type not given)
- 106663826 [MAN1A_C] is linked to 106664368 [MGAT1] (relation type not given)
- 106664368 [MGAT1] is linked to alpha-Man-IIa (relation type not given)
- alpha-Man-IIa is linked to Mgat2 (relation type not given)
- FucTA is linked to Hexo1/Hexo2 (relation type not given)

## Other genes on the map
- Hexo1 (106668913): chitooligosaccharidolytic beta-N-acetylglucosaminidase isoform X1 [K12373; EC 3.2.1.52]
- Hexo2 (106663186): chitooligosaccharidolytic beta-N-acetylglucosaminidase [K12373; EC 3.2.1.52]

## Modules complete in this genome
- N-glycosylation by oligosaccharyltransferase (M00072)
